# Ascorbate and aldarate metabolism - Pseudalgibacter alginicilyticus
KEGG pathway ahz00053
Organism: Pseudalgibacter alginicilyticus (Prokaryotes > Bacteria > Bacteroidota > Pseudalgibacter)
Genes are placed on KEGG's reference pathway by orthology. The organism may not use every step.
Class: Metabolism > Carbohydrate metabolism

## Reactions
UDP-glucose => UDP-glucuronate. UDP-glucose + H2O + 2 NAD+ <=> UDP-glucuronate + 2 NADH + 2 H+ (R00286, EC 1.1.1.22). Catalysed by UDPglucose 6-dehydrogenase: APS56_02125.
D-Glucuronolactone <=> D-Glucarate. D-Glucuronolactone + NAD+ + 2 H2O <=> D-Glucarate + NADH + H+ (R02957, EC 1.2.1.3). Catalysed by aldehyde dehydrogenase (NAD+): APS56_15400.
2,5-Dioxopentanoate <=> 2-Oxoglutarate. 2,5-Dioxopentanoate + NADP+ + H2O <=> 2-Oxoglutarate + NADPH + H+ (R00264, EC 1.2.1.26, 1.2.1.3). Catalysed by aldehyde dehydrogenase (NAD+): APS56_15400; 2,5-dioxopentanoate dehydrogenase: APS56_12820.
